Mureine biosynthesis in Streptococcus thermophilus JIM 8232

Genome GCF_000253395.1 (Bacilli); 11 of 11 orthologous groups present.

- MurA, UDP-N-acetylglucosamine enolpyruvyl transferase (COG0766; EC 2.5.1.7): STH8232_RS05845 (WP_014621667.1, 423 aa), STH8232_RS07710 (WP_014608612.1, 420 aa)
  phosphoenolpyruvate + UDP-N-acetyl-alpha-D-glucosamine = UDP-N-acetyl-3-O-(1-carboxyvinyl)-alpha-D-glucosamine + phosphate
- MurB, UDP-N-acetylmuramate dehydrogenase (COG0812; 1.3.1.98): STH8232_RS07600 (WP_011681479.1, 304 aa)
  UDP-N-acetyl-alpha-D-muramate + NADP(+) = UDP-N-acetyl-3-O-(1-carboxyvinyl)-alpha-D-glucosamine + NADPH + H(+)
- MurC, UDP-N-acetylmuramate-alanine ligase (COG0773; EC 6.3.2.8): STH8232_RS01470 (WP_014607936.1, 442 aa)
  UDP-N-acetyl-alpha-D-muramate + L-alanine + ATP = UDP-N-acetyl-alpha-D-muramoyl-L-alanine + ADP + phosphate + H(+)
- MurD, UDP-N-acetylmuramoylalanine-D-glutamate ligase (COG0771; EC 6.3.2.9): STH8232_RS04055 (WP_011225774.1, 450 aa)
  UDP-N-acetyl-alpha-D-muramoyl-L-alanine + D-glutamate + ATP = UDP-N-acetyl-alpha-D-muramoyl-L-alanyl-D-glutamate + ADP + phosphate + H(+)
- MurE, UDP-N-acetylmuramyl tripeptide synthase (COG0769; EC 6.3.2.13): STH8232_RS01965 (WP_014621170.1, 481 aa), STH8232_RS06380 (WP_023909743.1, 447 aa)
  UDP-N-acetyl-alpha-D-muramoyl-L-alanyl-D-glutamate + meso-2,6-diaminopimelate + ATP = UDP-N-acetyl-alpha-D-muramoyl-L-alanyl-gamma-D-glutamyl-meso-2,6-diaminopimelate + ADP + phosphate + H(+)
- MurF, UDP-N-acetylmuramyl pentapeptide synthase (COG0770; EC 6.3.2.10): STH8232_RS07825 (WP_014608619.1, 457 aa)
  UDP-N-acetyl-alpha-D-muramoyl-L-alanyl-gamma-D-glutamyl-L-lysine + D-alanyl-D-alanine + ATP = UDP-N-acetyl-alpha-D-muramoyl-L-alanyl-gamma-D-glutamyl-L-lysyl-D-alanyl-D-alanine + ADP + phosphate + H(+)
- Rfe, UDP-N-acetylmuramyl pentapeptide phosphotransferase/UDP-N-acetylglucosamine-1-phosphate transferase (COG0472; EC 2.7.8.13): STH8232_RS01150 (WP_014621088.1, 385 aa), STH8232_RS08410 (WP_011227524.1, 340 aa)
  UDP-N-acetyl-alpha-D-muramoyl-L-alanyl-gamma-D-glutamyl-L-lysyl-D-alanyl-D-alanine + di-trans,octa-cis-undecaprenyl phosphate = Mur2Ac(oyl-L-Ala-gamma-D-Glu-L-Lys-D-Ala-D-Ala)-di-trans,octa-cis-undecaprenyl diphosphate + UMP
- MurG, UDP-N-acetylglucosamine:LPS N-acetylglucosamine transferase (COG0707; EC 2.4.1.227): STH8232_RS04060 (WP_002946385.1, 356 aa)
  Mur2Ac(oyl-L-Ala-gamma-D-Glu-L-Lys-D-Ala-D-Ala)-di-trans,octa-cis-undecaprenyl diphosphate + UDP-N-acetyl-alpha-D-glucosamine = beta-D-GlcNAc-(1->4)-Mur2Ac(oyl-L-Ala-gamma-D-Glu-L-Lys-D-Ala-D-Ala)-di-trans,octa-cis-undecaprenyl diphosphate + UDP + H(+)
- MurI, Glutamate racemase (COG0796; EC 5.1.1.3): STH8232_RS01545 (WP_002949483.1, 271 aa)
  L-glutamate = D-glutamate
- DdlA, D-alanine-D-alanine ligase (COG1181; EC 6.3.2.4): STH8232_RS07060 (WP_014621788.1, 754 aa), STH8232_RS07860 (WP_014621882.1, 348 aa)
  2 D-alanine + ATP = D-alanyl-D-alanine + ADP + phosphate + H(+)
- Alr, Alanine racemase (COG0787; EC 5.1.1.1): STH8232_RS08540 (WP_014621948.1, 367 aa)
  L-alanine = D-alanine
